Organism: Oryza sativa Kitaake
Source: MapMan bin assignment (PLAZA 5.0)

Genes assigned to this bin (1):
- OsKitaake08g226300

MapMan bin: Cell wall organisation > cutin and suberin > export > cuticular lipid transfer accessory factor (LTPG)
Identifier: 21.9.4.4
Parent bin: Cell wall organisation > cutin and suberin > export
